One subsystem of EMBL GEMs Albimonas pacifica CGMCC 1 11030, a genome-scale metabolic model of Albimonas pacifica CGMCC 1 11030: 10 reactions and 11 genes.
The model file names no subsystems; reactions are grouped by the subsystem or pathway that their identifiers have in BiGG, VMH, KEGG or MetaCyc, so a group may be only a fragment of its pathway.

1. D-serine dehydrogenase
   Nicotinamide adenine dinucleotide phosphate + D-Serine <=> 2-Aminomalonate semialdehyde + H+ + Nicotinamide adenine dinucleotide phosphate - reduced  (cytosol)

2. L-serine dehydrogenase, EC 1.1.1.276
   Nicotinamide adenine dinucleotide phosphate + L-Serine <=> 2-Aminomalonate semialdehyde + H+ + Nicotinamide adenine dinucleotide phosphate - reduced  (cytosol)
   Genes: WP_092858130.1

3. Glycerate kinase, EC 2.7.1.31
   ATP + (R)-Glycerate => D-Glycerate 2-phosphate + ADP + H+  (cytosol)
   Genes: WP_092865449.1

4. Phosphoglycerate dehydrogenase, EC 1.1.1.95
   3-Phospho-D-glycerate + Nicotinamide adenine dinucleotide => 3-Phosphohydroxypyruvate + H+ + Nicotinamide adenine dinucleotide - reduced  (cytosol)
   Genes: WP_092859567.1 or WP_092864324.1

5. Phosphoserine transaminase, EC 2.6.1.52
   3-Phosphohydroxypyruvate + L-Glutamate => 2-Oxoglutarate + O-Phospho-L-serine  (cytosol)
   Genes: WP_092859569.1

6. Phosphoserine phosphatase (L-serine), EC 3.1.3.3
   H2O + O-Phospho-L-serine => Phosphate + L-Serine  (cytosol)
   Genes: WP_092862074.1

7. Glycine hydroxymethyltransferase, reversible, EC 2.1.2.1
   L-Serine + 5,6,7,8-Tetrahydrofolate <=> Glycine + H2O + 5,10-Methylenetetrahydrofolate  (cytosol)
   Genes: WP_092860664.1

8. Glycine C-acetyltransferase, EC 2.3.1.37
   Acetyl-CoA + Glycine <=> L-2-Amino-3-oxobutanoate + Coenzyme A  (cytosol)
   Genes: WP_092861127.1

9. L-serine deaminase, EC 4.3.1.19
   L-Serine => Ammonium + Pyruvate  (cytosol)
   Genes: WP_092858503.1 or WP_092859504.1 or WP_092864474.1

10. D-serine deaminase, EC 4.3.1.18
   D-Serine => Ammonium + Pyruvate  (cytosol)
   Genes: WP_092864474.1

Subsystem: Glycine and Serine Metabolism